Organism: Vreelandella songnenensis. Proteins placed by automatic annotation (unreviewed entries).

Sub-pathway: L-threonine from L-aspartate
Step 1 of 5: aspartate kinase (EC 2.7.2.4). Genes: B0H98_10387 (A0A2T0V4V1)
  L-aspartate + ATP = 4-phospho-L-aspartate + ADP [RHEA:23776]
Step 2 of 5: aspartate-semialdehyde dehydrogenase (EC 1.2.1.11). Genes: asd (B0H98_10782, A0A2T0V1F6)
  L-aspartate 4-semialdehyde + phosphate + NADP(+) = 4-phospho-L-aspartate + NADPH + H(+) [RHEA:24284]
Step 3 of 5: homoserine dehydrogenase (EC 1.1.1.3). Genes: B0H98_109118 (A0A2T0UYV2)
  L-homoserine + NAD(+) = L-aspartate 4-semialdehyde + NADH + H(+) [RHEA:15757]
Step 4 of 5: homoserine kinase (EC 2.7.1.39). Genes: thrB (B0H98_101897, A0A2T0V9M7)
  L-homoserine + ATP = O-phospho-L-homoserine + ADP + H(+) [RHEA:13985]
Step 5 of 5: threonine synthase (EC 4.2.3.1). Genes: B0H98_109117 (A0A2T0UYW3)
  O-phospho-L-homoserine + H2O = L-threonine + phosphate [RHEA:10840]

Pathway: L-threonine biosynthesis (amino-acid biosynthesis) in Vreelandella songnenensis.
